Cofactor and Prosthetic Group Biosynthesis in Sphingobacterium psychroaquaticum DSM 22418
Subsystem of EMBL GEMs Sphingobacterium psychroaquaticum DSM 22418, a genome-scale metabolic model of Sphingobacterium psychroaquaticum DSM 22418. It holds 115 reactions and 103 genes.
The model file names no subsystems; reactions are grouped by the subsystem or pathway that their identifiers have in BiGG, VMH, KEGG or MetaCyc, so a group may be only a fragment of its pathway.

- Chorismate + L-Glutamine -> 4-amino-4-deoxychorismate + L-Glutamate in the cytosol. 4-amino-4-deoxychorismate synthase (EC 2.6.1.85), encoded by WP_085471723.1 and WP_085473204.1.
- 4-amino-4-deoxychorismate -> 4-Aminobenzoate + H+ + Pyruvate in the cytosol. 4-aminobenzoate synthase (EC 4.1.3.38), encoded by WP_085471738.1 or WP_085472131.1.
- 4-Aminobenzoate + 6-hydroxymethyl-dihydropterin pyrophosphate -> Dihydropteroate + Diphosphate in the cytosol. Dihydropteroate synthase (EC 2.5.1.15), encoded by WP_085473073.1.
- ATP + Dihydropteroate + L-Glutamate -> ADP + 7,8-Dihydrofolate + H+ + Phosphate in the cytosol. Dihydrofolate synthase (EC 6.3.2.17), encoded by WP_085473073.1 or WP_085473769.1.
- 7,8-Dihydrofolate + H+ + NADPH <-> NADP+ + 5,6,7,8-Tetrahydrofolate in the cytosol. Dihydrofolate reductase (EC 1.5.1.3), encoded by WP_085473797.1 or WP_085474255.1.
- Glyceraldehyde 3-phosphate + H+ + Pyruvate -> CO2 + 1-deoxy-D-xylulose 5-phosphate in the cytosol. 1-deoxy-D-xylulose 5-phosphate synthase (EC 2.2.1.7), encoded by WP_085473420.1.
- 1-deoxy-D-xylulose 5-phosphate + H+ + NADPH -> 2-C-methyl-D-erythritol 4-phosphate + NADP+ in the cytosol. 1-deoxy-D-xylulose reductoisomerase (EC 1.1.1.267), encoded by WP_085474566.1.
- 2-C-methyl-D-erythritol 4-phosphate + CTP + H+ -> 4-(cytidine 5'-diphospho)-2-C-methyl-D-erythritol + Diphosphate in the cytosol. 2-C-methyl-D-erythritol 4-phosphate cytidylyltransferase (EC 2.7.7.60), encoded by WP_085471610.1.
- 4-(cytidine 5'-diphospho)-2-C-methyl-D-erythritol + ATP -> 2-phospho-4-(cytidine 5'-diphospho)-2-C-methyl-D-erythritol + ADP + H+ in the cytosol. 4-(cytidine 5'-diphospho)-2-C-methyl-D-erythritol kinase (EC 2.7.1.148), encoded by WP_085472691.1.
- 2-phospho-4-(cytidine 5'-diphospho)-2-C-methyl-D-erythritol -> 2-C-methyl-D-erythritol 2,4-cyclodiphosphate + CMP in the cytosol. 2-C-methyl-D-erythritol 2,4-cyclodiphosphate synthase (EC 4.6.1.12), encoded by WP_085474352.1.
- 1-deoxy-D-xylulose 5-phosphate + NAD+ + O-Phospho-4-hydroxy-L-threonine -> CO2 + H+ + 2 H2O + NADH + Pyridoxine 5'-phosphate + Phosphate in the cytosol. Pyridoxine 5'-phosphate synthase, encoded by WP_085474328.1 or (WP_085474070.1 and WP_085474328.1).
- O2 + Pyridoxine 5'-phosphate -> Hydrogen peroxide + Pyridoxal 5'-phosphate in the cytosol. Pyridoxine 5'-phosphate oxidase (EC 1.4.3.5), encoded by WP_085472811.1.
- D-Alanine + Pyridoxal 5'-phosphate -> Pyridoxamine 5'-phosphate + Pyruvate in the cytosol. D-alanine transaminase, encoded by WP_085474374.1.
- H2O + O2 + Pyridoxamine 5'-phosphate -> Hydrogen peroxide + Ammonium + Pyridoxal 5'-phosphate in the cytosol. Pyridoxamine 5'-phosphate oxidase (EC 1.4.3.5), encoded by WP_085472811.1.
- L-Alanine + Pyridoxal 5'-phosphate -> Pyridoxamine 5'-phosphate + Pyruvate in the cytosol. Alanine transaminase, encoded by WP_085474374.1.
- ATP + Dehydroglycine + 1-deoxy-D-xylulose 5-phosphate + H+ + IscS with bound sulfur + NADPH -> 4-Methyl-5-(2-phosphoethyl)-thiazole + AMP + CO2 + 2 H2O + IscS sulfur acceptor protein + NADP+ + Diphosphate in the cytosol. Thiazole phosphate synthesis, no gene assigned.
- 2-Methyl-4-amino-5-hydroxymethylpyrimidine diphosphate + 4-Methyl-5-(2-phosphoethyl)-thiazole + H+ -> Diphosphate + Thiamin monophosphate in the cytosol. Thiamine-phosphate diphosphorylase (EC 2.5.1.3), encoded by WP_085472910.1 or WP_085472911.1.
- ATP + Thiamin monophosphate -> ADP + Thiamine diphosphate in the cytosol. Thiamine-phosphate kinase (EC 2.7.4.16), encoded by WP_085473428.1.
- L-Cysteine + IscS sulfur acceptor protein -> L-Alanine + IscS with bound sulfur in the cytosol. ISC Cysteine desulfuration, encoded by WP_085472227.1 or WP_085473021.1.
- ATP + L-Glutamate + TRNA (Glu) -> AMP + L-Glutamyl-tRNA(Glu) + Diphosphate in the cytosol. Glutamyl-tRNA synthetase (EC 6.1.1.24), encoded by WP_085474080.1.
- L-Glutamyl-tRNA(Glu) + H+ + NADPH -> L-Glutamate 1-semialdehyde + NADP+ + TRNA (Glu) in the cytosol. Glutamyl-tRNA reductase (EC 1.2.1.70), encoded by WP_085473155.1.
- L-Glutamate 1-semialdehyde <-> 5-Amino-4-oxopentanoate in the cytosol. Glutamate-1-semialdehyde aminotransferase (EC 5.4.3.8), encoded by WP_085472058.1 or WP_085472786.1 or WP_085473157.1.
- 2 5-Amino-4-oxopentanoate -> H+ + 2 H2O + Porphobilinogen in the cytosol. Porphobilinogen synthase (EC 4.2.1.24), encoded by WP_085473385.1.
- H2O + 4 Porphobilinogen -> Hydroxymethylbilane + 4 Ammonium in the cytosol. Hydroxymethylbilane synthase (EC 4.3.1.8), encoded by WP_085473156.1.
- Hydroxymethylbilane -> H2O + Uroporphyrinogen III in the cytosol. Uroporphyrinogen-III synthase (EC 4.2.1.75), encoded by WP_085471697.1 or WP_085474183.1.
- 2 S-Adenosyl-L-methionine + Uroporphyrinogen III -> 2 S-Adenosyl-L-homocysteine + Dihydrosirohydrochlorin + H+ in the cytosol. Uroporphyrinogen methyltransferase (EC 2.1.1.107), encoded by WP_085471696.1 or WP_085471697.1.
- Dihydrosirohydrochlorin + NAD+ -> H+ + NADH + Sirohydrochlorin in the cytosol. Sirohydrochlorin dehydrogenase (NAD) (EC 1.3.1.76), encoded by WP_085471696.1 or WP_085471697.1.
- Fe2+ + Sirohydrochlorin -> 3 H+ + Siroheme in the cytosol. Sirohydrochlorin ferrochelatase (EC 4.99.1.4), encoded by WP_085471696.1 or WP_085471697.1.
- 4 H+ + Uroporphyrinogen III -> 4 CO2 + Coproporphyrinogen III in the cytosol. Uroporphyrinogen decarboxylase (uroporphyrinogen III) (EC 4.1.1.37), encoded by WP_085474522.1.
- Coproporphyrinogen III + 2 H+ + O2 -> 2 CO2 + 2 H2O + Protoporphyrinogen IX in the cytosol. Coproporphyrinogen oxidase (O2 required) (EC 1.3.3.3), encoded by WP_085471901.1 or WP_085474189.1.
- 1.5 O2 + Protoporphyrinogen IX -> 3 H2O + Protoporphyrin in the cytosol. Protoporphyrinogen oxidase (aerobic) (EC 1.3.3.4), encoded by WP_085471594.1 or WP_085474521.1.
- Fe2+ + Protoporphyrin -> 2 H+ + Protoheme in the cytosol. Ferrochelatase (EC 4.99.1.1), encoded by WP_085474178.1.
- 2 S-Adenosyl-L-methionine + Coproporphyrinogen III -> 2 CO2 + 2 5'-Deoxyadenosine + 2 L-Methionine + Protoporphyrinogen IX in the cytosol. Oxygen Independent coproporphyrinogen-III oxidase (EC 1.3.99.22), encoded by WP_085474218.1.
- 5'-Deoxyadenosine + H2O -> 5'-deoxyribose + Adenine in the cytosol. 5'-deoxyadenosine nuclosidase, no gene assigned.
- L-Glutamate + 2-Oxo-3-hydroxy-4-phosphobutanoate <-> 2-Oxoglutarate + O-Phospho-4-hydroxy-L-threonine in the cytosol. O-Phospho-4-hydroxy-L-threonine:2-oxoglutarate aminotransferase (EC 2.6.1.52), encoded by WP_085471906.1.
- H2O + O-Phospho-4-hydroxy-L-threonine -> 4-Hydroxy-L-threonine + Phosphate in the cytosol. 4-Hydroxy-L-threonine synthase (EC 4.2.3.1), encoded by WP_085474284.1.
- 4-Hydroxy-L-threonine + ATP -> ADP + H+ + O-Phospho-4-hydroxy-L-threonine in the cytosol. 4-Hydroxy-L-threonine kinase (EC 2.7.1), no gene assigned.
- 5-amino-1-(5-phospho-D-ribosyl)imidazole + H2O -> 4-Amino-2-methyl-5-phosphomethylpyrimidine + 2 Formate + 4 H+ in the cytosol. 4-amino-2-methyl-5-phosphomethylpyrimidine synthetase, encoded by WP_085472913.1.
- 4-Amino-2-methyl-5-phosphomethylpyrimidine + ATP -> 2-Methyl-4-amino-5-hydroxymethylpyrimidine diphosphate + ADP in the cytosol. Phosphomethylpyrimidine kinase (EC 2.7.4.7), encoded by WP_085472911.1.
- 5-amino-1-(5-phospho-D-ribosyl)imidazole + H2O + NAD+ -> 4-Amino-2-methyl-5-phosphomethylpyrimidine + 2 Formate + 3 H+ + NADH in the cytosol. 4-amino-2-methyl-5-phosphomethylpyrimidine synthetase, encoded by WP_085472913.1.
- L-Aspartate + H+ -> Beta-Alanine + CO2 in the cytosol. Aspartate 1-decarboxylase (EC 4.1.1.15), encoded by WP_085473181.1.
- Beta-Alanine + ATP + (R)-Pantoate -> AMP + H+ + (R)-Pantothenate + Diphosphate in the cytosol. Pantothenate synthase (EC 6.3.2.1), encoded by WP_085473180.1.
- ATP + (R)-Pantothenate -> D-4'-Phosphopantothenate + ADP + H+ in the cytosol. Pantothenate kinase (EC 2.7.1.33), encoded by WP_085471833.1 or WP_085473019.1.
- D-4'-Phosphopantothenate + CTP + L-Cysteine -> N-((R)-4-Phosphopantothenoyl)-L-cysteine + CMP + H+ + Diphosphate in the cytosol. Phosphopantothenate-cysteine ligase (EC 6.3.2.5), encoded by WP_085473963.1.
- N-((R)-4-Phosphopantothenoyl)-L-cysteine + H+ -> CO2 + Pantetheine 4'-phosphate in the cytosol. Phosphopantothenoylcysteine decarboxylase (EC 4.1.1.36), encoded by WP_085473963.1.
- ATP + H+ + Pantetheine 4'-phosphate -> Dephospho-CoA + Diphosphate in the cytosol. Pantetheine-phosphate adenylyltransferase (EC 2.7.7.3), encoded by WP_085471401.1.
- ATP + Dephospho-CoA -> ADP + CoA + H+ in the cytosol. Dephospho-CoA kinase (EC 2.7.1.24), encoded by WP_085473928.1.
- L-Aspartate + Ubiquinone-8 -> H+ + Iminoaspartate + Ubiquinol-8 in the cytosol. L-aspartate oxidase, encoded by WP_085473430.1.
- Dihydroxyacetone phosphate + Iminoaspartate -> 2 H2O + Phosphate + Quinolinate in the cytosol. Quinolinate synthase (EC 2.5.1.72), encoded by WP_085473429.1.
- 2 H+ + 5-Phospho-alpha-D-ribose 1-diphosphate + Quinolinate -> CO2 + Nicotinate D-ribonucleotide + Diphosphate in the cytosol. Nicotinate-nucleotide diphosphorylase (carboxylating) (EC 2.4.2.19), encoded by WP_085471134.1.
- L-Aspartate + Menaquinone 8 -> H+ + Iminoaspartate + Menaquinol 8 in the cytosol. L-aspartate oxidase, encoded by WP_085473430.1.
- L-Aspartate + Fumarate -> H+ + Iminoaspartate + Succinate in the cytosol. L-aspartate oxidase (EC 1.5.99), encoded by WP_085473430.1.
- L-Aspartate + O2 -> H+ + Hydrogen peroxide + Iminoaspartate in the cytosol. L-aspartate oxidase (EC 1.4.3.16), encoded by WP_085473430.1.
- L-Cysteine + Dethiobiotin -> L-Alanine + Biotin + 2 H+ in the cytosol. Biotin synthase (ala-L producing), encoded by WP_085474471.1.
- Dethiobiotin + 2 Sulfur <-> Biotin + Hydrogen sulfide in the cytosol. Biotin synthase (EC 2.8.1.6), no gene assigned.
- S-Adenosyl-L-methionine + Dethiobiotin + Sulfur -> Biotin + 5'-Deoxyadenosine + H+ + L-Methionine in the cytosol. Biotin synthase (EC 2.8.1.6), encoded by WP_085474471.1.
- Chorismate -> 4-Hydroxybenzoate + Pyruvate in the cytosol. Chorismate pyruvate lyase (EC 4.1.3.40), encoded by WP_085473202.1 or WP_085473204.1.
- D-Ribulose 5-phosphate -> 3,4-dihydroxy-2-butanone 4-phosphate + Formate + H+ in the cytosol. 3,4-Dihydroxy-2-butanone-4-phosphate synthase (EC 4.1.99.12), encoded by WP_085471501.1 or WP_085474519.1.
- 4-(1-D-Ribitylamino)-5-aminouracil + 3,4-dihydroxy-2-butanone 4-phosphate -> 6,7-Dimethyl-8-(1-D-ribityl)lumazine + 2 H2O + Phosphate in the cytosol. Riboflavin synthase (EC 2.5.1.78), encoded by WP_085472817.1 or WP_085473234.1 or (WP_085472817.1 and WP_085473234.1).
- 2 6,7-Dimethyl-8-(1-D-ribityl)lumazine -> 4-(1-D-Ribitylamino)-5-aminouracil + Riboflavin in the cytosol. Riboflavin synthase (EC 2.5.1.9), encoded by WP_085473234.1 or (WP_085472817.1 and WP_085473234.1).
- ATP + Riboflavin -> ADP + FMN + H+ in the cytosol. Riboflavin kinase (EC 2.7.1.26), encoded by WP_085472831.1.
- ATP + FMN + H+ -> FAD + Diphosphate in the cytosol. FMN adenylyltransferase (EC 2.7.7.2), encoded by WP_085472831.1.
- FMN + H+ + NADH -> Reduced FMN + NAD+ in the cytosol. FMN reductase (EC 1.5.1.42), encoded by WP_085472853.1.
- FMN + H+ + NADPH -> Reduced FMN + NADP+ in the cytosol. FMN reductase (EC 1.5.1.39), encoded by WP_085472853.1.
- H+ + O-Succinylbenzoyl-CoA -> 1,4-dihydroxy-2-napthoyl-CoA + H2O in the cytosol. 1,4-dihydroxy-2-napthoyl-CoA synthase, encoded by WP_085473422.1.
- 1,4-dihydroxy-2-napthoyl-CoA + H2O -> CoA + 1,4-Dihydroxy-2-naphthoate + H+ in the cytosol. 1,4-dihydroxy-2-napthoyl-CoA thioesterase, encoded by WP_085472132.1.
- 1,4-Dihydroxy-2-naphthoate + H+ + All-trans-Octaprenyl diphosphate -> 2-Demethylmenaquinol 8 + CO2 + Diphosphate in the cytosol. 1,4-dihydroxy-2-naphthoate octaprenyltransferase (EC 2.5.1.74), encoded by WP_085471600.1 and WP_085471730.1.
- 2-Demethylmenaquinol 8 + S-Adenosyl-L-methionine -> S-Adenosyl-L-homocysteine + H+ + Menaquinol 8 in the cytosol. S-adenosylmethione:2-demthylmenaquinole methyltransferase (menaquinone 8) (EC 2.1.1.163), encoded by WP_085472545.1.
- H+ + 1-hydroxy-2-methyl-2-(E)-butenyl 4-diphosphate + NADH -> Dimethylallyl diphosphate + H2O + NAD+ in the cytosol. 1-hydroxy-2-methyl-2-(E)-butenyl 4-diphosphate reductase (dmpp) (EC 1.17.1.2), encoded by WP_085472134.1 or WP_085474179.1.
- Dimethylallyl diphosphate + Isopentenyl diphosphate -> Geranyl diphosphate + Diphosphate in the cytosol. Dimethylallyltranstransferase (EC 2.5.1.1), encoded by WP_085472328.1 or WP_085474315.1.
- Geranyl diphosphate + Isopentenyl diphosphate -> Farnesyl diphosphate + Diphosphate in the cytosol. Geranyltranstransferase (EC 2.5.1.10), encoded by WP_085471569.1 or WP_085472328.1 or WP_085474315.1.
- Farnesyl diphosphate + 5 Isopentenyl diphosphate -> All-trans-Octaprenyl diphosphate + 5 Diphosphate in the cytosol. Octaprenyl pyrophosphate synthase (EC 2.5.1.90), encoded by WP_085472328.1.
- Farnesyl diphosphate + 8 Isopentenyl diphosphate -> 8 Diphosphate + Undecaprenyl diphosphate in the cytosol. Undecaprenyl diphosphate synthase (EC 2.5.1, 2.5.1.31, 2.5.1.), encoded by WP_085472536.1.
- Isopentenyl diphosphate <-> Dimethylallyl diphosphate in the cytosol. Isopentenyl-diphosphate D-isomerase (EC 5.3.3.2), encoded by WP_085471564.1.
- D-Erythrose 4-phosphate + H2O + NAD+ <-> 4-Phospho-D-erythronate + 2 H+ + NADH in the cytosol. Erythrose 4-phosphate dehydrogenase (EC 1.2.1.72), encoded by WP_085472696.1 or WP_085472717.1.
- 4-Phospho-D-erythronate + NAD+ <-> H+ + NADH + 2-Oxo-3-hydroxy-4-phosphobutanoate in the cytosol. Erythronate 4-phosphate (4per) dehydrogenase (EC 1.1.1.290), encoded by WP_085474331.1.
- ATP + GDP -> AMP + H+ + Guanosine 3',5'-bis(diphosphate) in the cytosol. GDP diphosphokinase (EC 2.7.6.5), encoded by WP_085471720.1.
- H2O + Guanosine 3',5'-bis(diphosphate) -> GDP + Diphosphate in the cytosol. Guanosine-3',5'-bis(diphosphate) 3'-diphosphatase (EC 3.1.7.2), encoded by WP_085471749.1.
- Oxidized glutathione + H+ + NADPH <-> 2 Reduced glutathione + NADP+ in the cytosol. Glutathione oxidoreductase (EC 1.8.1.7), no gene assigned.
- Reduced glutathione + H2O -> Cys-Gly + L-Glutamate in the periplasm. Glutathione hydralase (periplasmic) (EC 3.4.19, 3.4.19.13), encoded by WP_085473388.1.
- GTP + H2O -> 2-Amino-4-hydroxy-6-(erythro-1,2,3-trihydroxypropyl)dihydropteridine triphosphate + Formate + H+ in the cytosol. GTP cyclohydrolase I (EC 3.5.4.16), encoded by WP_085473451.1.
- 2-Amino-4-hydroxy-6-(erythro-1,2,3-trihydroxypropyl)dihydropteridine triphosphate + H2O -> Dihydroneopterin monophosphate + H+ + Diphosphate in the cytosol. Dihydroneopterin triphosphate pyrophosphatase (EC 3.6.1.67), encoded by WP_085473950.1 or WP_085474217.1 or WP_085474487.1 or WP_085474531.1.
- Dihydroneopterin monophosphate + H2O -> Dihydroneopterin + Phosphate in the cytosol. Dihydroneopterin monophosphate dephosphorylase (EC 3.6.1.-), encoded by WP_085474217.1 or WP_085474531.1.
- Dihydroneopterin <-> 6-hydroxymethyl dihydropterin + Glycolaldehyde in the cytosol. Dihydroneopterin aldolase reversible (EC 4.1.2.25), encoded by WP_085473840.1.
- 6-hydroxymethyl dihydropterin + ATP -> 6-hydroxymethyl-dihydropterin pyrophosphate + AMP + H+ in the cytosol. 6-hydroxymethyl-dihydropterin pyrophosphokinase (EC 2.7.6.3), encoded by WP_085471162.1.
- GTP + 3 H2O -> 2,5-Diamino-6-(ribosylamino)-4-(3H)-pyrimidinone 5'-phosphate + Formate + 2 H+ + Diphosphate in the cytosol. GTP cyclohydrolase II (25drapp) (EC 3.5.4.25), encoded by WP_085474519.1.
- 2,5-Diamino-6-(ribosylamino)-4-(3H)-pyrimidinone 5'-phosphate + H+ + H2O -> 5-Amino-6-(5'-phosphoribosylamino)uracil + Ammonium in the cytosol. Diaminohydroxyphosphoribosylaminopryrimidine deaminase (25drapp) (EC 3.5.4.26), encoded by WP_085471984.1.
- 5-Amino-6-(5'-phosphoribosylamino)uracil + H+ + NADPH -> 5-Amino-6-(5'-phosphoribitylamino)uracil + NADP+ in the cytosol. 5-amino-6-(5-phosphoribosylamino)uracil reductase (EC 1.1.1.193), encoded by WP_085471984.1 or (WP_085472817.1 and WP_085473234.1).
- 5-Amino-6-(5'-phosphoribitylamino)uracil + H2O -> 4-(1-D-Ribitylamino)-5-aminouracil + Phosphate in the cytosol. Pyrimidine phosphatase (EC 3.1.3.-), encoded by WP_085472817.1 and WP_085473234.1.
- ATP + GTP -> AMP + Guanosine 3'-diphosphate 5'-triphosphate + H+ in the cytosol. GTP diphosphokinase (EC 2.7.6.5), encoded by WP_085471720.1.
- Guanosine 3'-diphosphate 5'-triphosphate + H2O -> GTP + Diphosphate in the cytosol. Guanosine 3'-diphosphate 5'-triphosphate 3'-diphosphatase (EC 3.1.7.2), encoded by WP_085471749.1.
- 4-Amino-5-hydroxymethyl-2-methylpyrimidine + ATP -> 4-Amino-2-methyl-5-phosphomethylpyrimidine + ADP + H+ in the cytosol. Hydroxymethylpyrimidine kinase (ATP) (EC 2.7.1.49), encoded by WP_085472911.1 or WP_085473834.1.
- H+ + 1-hydroxy-2-methyl-2-(E)-butenyl 4-diphosphate + NADH -> H2O + Isopentenyl diphosphate + NAD+ in the cytosol. 1-hydroxy-2-methyl-2-(E)-butenyl 4-diphosphate reductase (ipdp) (EC 1.17.1.2), encoded by WP_085472134.1 or WP_085474179.1.
- H+ + Octanoyl-ACP (n-C8:0ACP) -> Acyl carrier protein + Octanoate (protein bound) in the cytosol. Lipoyl(octanoyl) transferase, encoded by WP_085473619.1.
- [4Fe-4S] iron-sulfur cluster + 2 S-Adenosyl-L-methionine + H+ + NAD+ + Octanoate (protein bound) -> [2Fe-2S] iron-sulfur cluster + 2 5'-Deoxyadenosine + 2 Fe2+ + Lipoate (protein bound) + 2 L-Methionine + NADH in the cytosol. Lipoate synthase, encoded by WP_085474429.1.
- [2Fe-2S] iron-sulfur cluster + S-Adenosyl-L-methionine + Dethiobiotin -> [2Fe-1S] desulfurated iron-sulfur cluster + Biotin + 5'-Deoxyadenosine + H+ + L-Methionine in the cytosol. Biotin synthase, encoded by WP_085474471.1.
- [2Fe-1S] desulfurated iron-sulfur cluster + ATP + H2O + SufBCD scaffold complex + SufSE with bound sulfur -> ADP + 5 H+ + Phosphate + SufBCD with bound [2Fe-2S] cluster + SufSE sulfur acceptor complex in the cytosol. SUF [2Fe-2S] regeneration, encoded by WP_085471127.1 and WP_085471945.1 and WP_085473666.1 and WP_085473667.1 and WP_085473668.1.
- ATP + FADH2 + 2 Fe2+ + H2O + SufBCD with bound [2Fe-2S] cluster + 2 SufSE with bound sulfur -> ADP + FAD + 7 H+ + Phosphate + SufBCD with two bound [2Fe-2S] clusters + 2 SufSE sulfur acceptor complex in the cytosol. SUF [2Fe-2S] Synthesis II, no gene assigned.
- FADH2 + 2 H+ + SufBCD with two bound [2Fe-2S] clusters -> FAD + SufBCD with bound [4Fe-4S] cluster in the cytosol. SUF [4Fe-4S] Reduction, encoded by WP_085473666.1 and WP_085473667.1 and WP_085473668.1.
- 4 H+ + SufBCD with bound [4Fe-4S] cluster -> [4Fe-4S] iron-sulfur cluster + SufBCD scaffold complex in the cytosol. SUF [4Fe-4S] Transfer, no gene assigned.
- 2 [4Fe-4S] iron-sulfur cluster + 2 H+ + Hydrogen peroxide -> 2 [3Fe-4S] damaged iron-sulfur cluster + 2 Fe3+ + 2 H2O in the cytosol. Iron-sulfur cluster damage (peroxide, spontaneous), spontaneous (no gene).
- [3Fe-4S] damaged iron-sulfur cluster + Fe2+ -> [4Fe-4S] iron-sulfur cluster in the cytosol. Iron-sulfur cluster repair, encoded by WP_085471868.1.
- L-Cysteine + SufSE sulfur acceptor complex -> L-Alanine + SufSE with bound sulfur in the cytosol. SUF Cysteine desulfuration, encoded by WP_085471127.1 and WP_085471945.1.
- 3-Methyl-2-oxobutanoate + H2O + 5,10-Methylenetetrahydrofolate -> 2-Dehydropantoate + 5,6,7,8-Tetrahydrofolate in the cytosol. 3-methyl-2-oxobutanoate hydroxymethyltransferase (EC 2.1.2.11), encoded by WP_085472905.1.
- 2-Dehydropantoate + H+ + NADPH -> NADP+ + (R)-Pantoate in the cytosol. 2-dehydropantoate 2-reductase (EC 1.1.1.169), encoded by WP_085472458.1.
- H2O + NAD+ -> AMP + 2 H+ + NMN in the cytosol. NAD diphosphatase (EC 3.6.1.9), encoded by WP_085471623.1.
- ATP + H+ + NMN -> NAD+ + Diphosphate in the cytosol. Nicotinamide-nucleotide adenylyltransferase (EC 2.7.7.18), encoded by WP_085473408.1 or WP_085474365.1.
- ATP + NAD+ -> ADP + H+ + NADP+ in the cytosol. NAD kinase (EC 2.7.1.23), encoded by WP_085472538.1.
- H2O + Nicotinamide -> Nicotinate + Ammonium in the cytosol. Nicotinamidase (EC 3.5.1.19), encoded by WP_085474011.1.
- O-Succinylbenzoyl-CoA -> CoA + 1,4-Dihydroxy-2-naphthoate in the cytosol. Naphthoate synthase (EC 4.1.3.36), encoded by WP_085473422.1.
- ATP + Pyridoxamine -> ADP + H+ + Pyridoxamine 5'-phosphate in the cytosol. Pyridoxamine kinase (EC 2.7.1.35), encoded by WP_085473834.1.
- ATP + Pyridoxal -> ADP + H+ + Pyridoxal 5'-phosphate in the cytosol. Pyridoxal kinase (EC 2.7.1.35), encoded by WP_085473834.1.
- ATP + Pyridoxine -> ADP + H+ + Pyridoxine 5'-phosphate in the cytosol. Pyridoxine kinase (EC 2.7.1.35), encoded by WP_085473834.1.
- ATP + N Ribosylnicotinamide C11H15N2O5 -> ADP + H+ + NMN in the cytosol. Ribosylnicotinamide kinase (EC 2.7.1.22), encoded by WP_085474365.1.
- S-Adenosyl-L-methionine + NADPH + L-Tyrosine -> P-Cresol + 5'-Deoxyadenosine + Dehydroglycine + H+ + L-Methionine + NADP+ in the cytosol. Tyrosine lyase (EC 4.1.99.19), encoded by WP_085472909.1.